Generic Transcription Pathway

Organism: Schizosaccharomyces pombe
Source: Reactome R-SPO-212436; GO: regulation of transcription initiation by RNA polymerase II (GO:0060260)

Inferred computationally, by protein orthology, from the curated human pathway; names of forms and residue numbers follow that pathway's proteins.

Parent pathway: RNA Polymerase II Transcription
Sub-pathways:
- Transcriptional activity of SMAD2/SMAD3:SMAD4 heterotrimer
- Transcriptional Regulation by TP53

PMID: 15690163, 15175151, 16751179, 15896744, 15680972, 12023297, 16921404, 16429119, 14744435, 14986688, 11395415, 16719718, 10235266, 11861166, 15680973

Genes (sub-pathways included) (87): SPAC6B12.03c, SPAP8A3.10, SPBC119.18, SPBC15C4.03, SPBC36.10, amk2, bet4, bit61, bye1, byr1, cbs2, cdc25, cdk9, cka1, ckb2, crk1, cyr1, eaf6, elc1, fcp1, its3, kin1, krp1, ksg1, lsc1, lsk1, mcs2, mst1, mst2, nto1, pch1, pgi1, pgr1, pin1, plo1, pmh1, png1, png2, pob3, pom1, pop3, ppk16, ppk25, ppk5, ppk9, ptb1, ptr8, rad15, rad24, rad25, rad3, rpb1, rpb10, rpb11, rpb2, rpb3, rpb4, rpb5, rpb6, rpb7, rpb8, rpb9, rpc10, sck1, sck2, sin1, skh1, spt16, spt4, spt5, ssl1, ssp2, ste20, tel1, tfb1, tfb2, tfb4, tfb5, tfg1, tfg2, tfs1, tor2, tpx1, tsc1, tsc2, wis1, zwf1